Organism: Botryotinia convoluta. Proteins placed by automatic annotation (unreviewed entries).

Sub-pathway: (S)-malate from isocitrate
Step 2 of 2: malate synthase (EC 2.3.3.9). Genes: BCON_0231g00010 (A0A4Z1HI53)
  glyoxylate + acetyl-CoA + H2O = (S)-malate + CoA + H(+) [RHEA:18181]

Pathway: glyoxylate cycle (carbohydrate metabolism) in Botryotinia convoluta.
